Prephenate biosynthesis in Maledivibacter halophilus

Class: Metabolic intermediate biosynthesis. Proteins placed by automatic annotation (unreviewed entries).

Sub-pathway: prephenate from chorismate
Step 1 of 1: chorismate mutase (EC 5.4.99.5); prephenate dehydratase (EC 4.2.1.51). Genes: SAMN02194393_03591 (A0A1T5LZR7)
  chorismate = prephenate [RHEA:13897]
  prephenate + H(+) = 3-phenylpyruvate + CO2 + H2O [RHEA:21648]
